Organism: Beta vulgaris subsp. vulgaris
Source: MapMan bin assignment (MapMan store resource 534)

Genes assigned to this bin (1):
- bv4_086430_omny

MapMan bin: Photosynthesis > photophosphorylation > photosystem II > assembly > assembly factor (HCF243)
Identifier: 1.1.1.3.6
Parent bin: Photosynthesis > photophosphorylation > photosystem II > assembly
